Lipoprotein biosynthesis (N-acyl transfer) in Acidovorax temperans

Class: Protein modification. Proteins placed by automatic annotation (unreviewed entries).

Member: apolipoprotein N-acyltransferase (EC 2.3.1.269). Genes: lnt (RP29_03070, A0A0D7KFM2)
  N-terminal S-1,2-diacyl-sn-glyceryl-L-cysteinyl-[lipoprotein] + a glycerophospholipid = N-acyl-S-1,2-diacyl-sn-glyceryl-L-cysteinyl-[lipoprotein] + a 2-acyl-sn-glycero-3-phospholipid + H(+) [RHEA:48228]
